L-proline degradation into L-glutamate in Malassezia restricta CBS 7877

Class: Amino-acid degradation. Proteins placed by automatic annotation (unreviewed entries).

Sub-pathway: L-glutamate from L-proline
Step 2 of 2: L-glutamate gamma-semialdehyde dehydrogenase (EC 1.2.1.88). Genes: pruA (DNF11_3788, A0A3G2SBG0)
  L-glutamate 5-semialdehyde + NAD(+) + H2O = L-glutamate + NADH + 2 H(+) [RHEA:30235]
